Hydrolases: acting on acid anhydrides (EC 3.6) in the metabolic network bigg_iCN900 of Clostridioides difficile (strain 630) (Peptoclostridium difficile)

- Inorganic triphosphatase (PPA2): diphosphate + phosphate <=> triphosphate + H2O [cytoplasm]. EC 3.6.1.25
- Inorganic diphosphatase (PPA): diphosphate + H2O <=> H(+) + 2 phosphate [cytoplasm]. Genes: CD630_03330. EC 3.6.1.1
- NAD diphosphatase (NADDP): NAD(+) + H2O => AMP + 2 H(+) + beta-nicotinamide D-ribonucleotide [cytoplasm]. Genes: CD630_34130. EC 3.6.1.9
- Phosphoribosyl-ATP pyrophosphatase (PRATPP): 1-(5-Phosphoribosyl)-ATP + H2O => diphosphate + H(+) + 1-(5-Phosphoribosyl)-AMP [cytoplasm]. Genes: CD630_34970 or CD630_15540. EC 3.6.1.31
- Dihydroneopterin monophosphate dephosphorylase (DNMPPA): 7,8-dihydroneopterin 3'-phosphate + H2O => a 7,8-dihydroneopterin + phosphate [cytoplasm]. EC 3.6.1, 3.6.1.-
- ADPglucose diphosphatase (ADPGLC): ADP-alpha-D-glucose + H2O => D-glucopyranose 1-phosphate + AMP + 2 H(+) [cytoplasm]. Genes: CD630_17650. EC 3.6.1.13
- ATP maintenance requirement (ATPM): ATP + H2O => ADP + H(+) + phosphate [cytoplasm]. EC 3.6.4.13, 5.6.2.4, 3.6.4.12, 5.6.2.3
- Nucleoside diphosphatase UDP (NDP7): UDP + H2O => UMP + H(+) + phosphate [cytoplasm]. EC 3.6.1.6, 3.6.1.5
- Nucleoside-triphosphatase (UTP) (NTP7): UTP + H2O => UDP + H(+) + phosphate [cytoplasm]. EC 3.6.1.5, 3.6.1.15
- Nucleoside-triphosphatase (CTP) (NTP5): CTP + H2O => CDP + H(+) + phosphate [cytoplasm]. Genes: CD630_33080. EC 3.6.1.5, 3.6.1.15
- Nucleoside triphosphate pyrophosphorylase (ctp) (NTPP4): CTP + H2O => CMP + diphosphate + H(+) [cytoplasm]. EC 3.6.1.9, 3.6.1.65, 3.6.1.8
- CDP phosphohydrolase (CDPPH): CDP + H2O => CMP + H(+) + phosphate [cytoplasm]. EC 3.6.1.6, 3.6.1.5
- ADPribose diphosphatase (ADPRDP): ADP-beta-D-ribose + H2O <=> alpha-D-ribofuranose 5-phosphate + AMP + 2 H(+) [cytoplasm]. Genes: CD630_12200. EC 3.6.1.13
- Dihydroneopterin triphosphate pyrophosphatase (DNTPPA): 7,8-dihydroneopterin 3'-triphosphate + H2O => diphosphate + 7,8-dihydroneopterin 3'-phosphate + H(+) [cytoplasm]. EC 3.6.1.67
- DUTP diphosphatase (DUTPDP): dUTP + H2O => diphosphate + H(+) + dUMP [cytoplasm]. Genes: CD630_24030. EC 3.6.1.23
